Organism: Cedecea neteri. Proteins placed by automatic annotation (unreviewed entries).

Sub-pathway: lipid IV(A) from (3R)-3-hydroxytetradecanoyl-[acyl-carrier-protein] and UDP-N-acetyl-alpha-D-glucosamine
Step 1 of 6: acyl-[acyl-carrier-protein]--UDP-N-acetylglucosamine O-acyltransferase (EC 2.3.1.129). Genes: lpxA (JT31_08395, A0A089RDL0)
  a (3R)-hydroxyacyl-[ACP] + UDP-N-acetyl-alpha-D-glucosamine = a UDP-3-O-[(3R)-3-hydroxyacyl]-N-acetyl-alpha-D-glucosamine + holo-[ACP] [RHEA:67812]
Step 2 of 6: UDP-3-O-acyl-N-acetylglucosamine deacetylase (EC 3.5.1.108). Genes: lpxC (JT31_08760, A0A089PWG1)
  a UDP-3-O-[(3R)-3-hydroxyacyl]-N-acetyl-alpha-D-glucosamine + H2O = a UDP-3-O-[(3R)-3-hydroxyacyl]-alpha-D-glucosamine + acetate [RHEA:67816]
Step 3 of 6: UDP-3-O-(3-hydroxymyristoyl)glucosamine N-acyltransferase (EC 2.3.1.191). Genes: lpxD (JT31_08405, A0A089PW96)
  a UDP-3-O-[(3R)-3-hydroxyacyl]-alpha-D-glucosamine + a (3R)-hydroxyacyl-[ACP] = a UDP-2-N,3-O-bis[(3R)-3-hydroxyacyl]-alpha-D-glucosamine + holo-[ACP] + H(+) [RHEA:53836]
  UDP-3-O-[(3R)-3-hydroxytetradecanoyl]-alpha-D-glucosamine + (3R)-hydroxytetradecanoyl-[ACP] = UDP-2-N,3-O-bis[(3R)-3-hydroxytetradecanoyl]-alpha-D-glucosamine + holo-[ACP] + H(+) [RHEA:17817]
Step 4 of 6: UDP-2,3-diacylglucosamine diphosphatase (EC 3.6.1.54). Genes: lpxH (JT31_18385, A0A089Q2J5)
  UDP-2-N,3-O-bis[(3R)-3-hydroxytetradecanoyl]-alpha-D-glucosamine + H2O = 2-N,3-O-bis[(3R)-3-hydroxytetradecanoyl]-alpha-D-glucosaminyl 1-phosphate + UMP + 2 H(+) [RHEA:25213]
Step 5 of 6: lipid-A-disaccharide synthase (EC 2.4.1.182). Genes: lpxB (JT31_08390, A0A089Q283)
  a lipid X + a UDP-2-N,3-O-bis[(3R)-3-hydroxyacyl]-alpha-D-glucosamine = a lipid A disaccharide + UDP + H(+) [RHEA:67828]
  2-N,3-O-bis[(3R)-3-hydroxytetradecanoyl]-alpha-D-glucosaminyl 1-phosphate + UDP-2-N,3-O-bis[(3R)-3-hydroxytetradecanoyl]-alpha-D-glucosamine = lipid A disaccharide (E. coli) + UDP + H(+) [RHEA:22668]
Step 6 of 6: tetraacyldisaccharide 4'-kinase (EC 2.7.1.130). Genes: lpxK (JT31_05155, A0A089PVG1)
  a lipid A disaccharide + ATP = a lipid IVA + ADP + H(+) [RHEA:67840]

Pathway: lipid IV(A) biosynthesis (glycolipid biosynthesis) in Cedecea neteri.
